Organism: Brassica oleracea
Source: PlantRegMap
Method: promoter motif matches that lie in conserved elements or pass the FunTFBS conservation filter

Targets with a functional binding site (FunTFBS) (24):
LOC106335406, LOC106343246, LOC106315697, LOC106325433, LOC106308755, LOC106312209, LOC106299160, LOC106301817, LOC106319254, LOC106328443, LOC106331614, LOC106341638, LOC106319934, LOC106318861, LOC106335271, LOC106309597, LOC106307038, LOC106312027, LOC106341413, LOC106331872, LOC106326785, LOC106304586, LOC106343392, LOC106328290

Targets with a motif in a conserved element (73):
LOC106304972, TRNAR-ACG, LOC106311564, LOC106335333, LOC106323645, LOC106309740, LOC106333157, LOC106318624, LOC106324485, LOC106328190, LOC106332239, LOC106295669, LOC106331165, LOC106316416, LOC106329109, LOC106316373, LOC106293714, LOC106333398, LOC106325889, LOC106327881, LOC106294236, LOC106300878, LOC106323074, LOC106334736, LOC106319209,
LOC106330233, LOC106331881, LOC106340539, LOC106340820, LOC106296455, LOC106336816, LOC106316652, LOC106305091, LOC106318287, TRNAV-CAC, LOC106324782, LOC106296511, TRNAY-GUA, LOC106317935, LOC106293872, LOC106300227, LOC106297788, LOC106329051, LOC106293390, LOC106309764, LOC106298492, LOC106312288, LOC106341235, TRNAK-CUU, LOC106300549,
LOC106328963, LOC106303597, LOC106331624, LOC106304279, LOC106311664, LOC106316775, LOC106299408, LOC106334581, LOC106340755, LOC106333803, LOC106301752, LOC106318062, LOC106319210, LOC106301166, LOC106337259, LOC106292357, LOC106338791, LOC106319108, LOC106313844, LOC106326201, LOC106342730, LOC106300195, LOC106299939

Regulon: LOC106299194 targets
Product: transcription factor MYB75
